Organism: Streptomyces formicae. Proteins placed by automatic annotation (unreviewed entries).

Other members. Genes: KY5_4530 (A0A291QD88)

Pathway: acetoin degradation (ketone degradation) in Streptomyces formicae.
